Organism: Selaginella moellendorffii
Source: MapMan bin assignment (PLAZA 5.0)

Genes assigned to this bin (3):
- SMO174G0158
- SMO271G0041
- SMO308G0008

MapMan bin: Cell cycle organisation > organellar DNA replication > RNA primer removal > plastidial RNA exonuclease
Identifier: 13.5.6.1
Parent bin: Cell cycle organisation > organellar DNA replication > RNA primer removal
